Gibberellin biosynthesis III (early C-13 hydroxylation)

Organism: Avena sativa
Source: Plant Reactome R-ASA-1119294; GO: gibberellin biosynthetic process (GO:0009686)

Inferred computationally, by protein orthology, from the curated rice pathway; names of forms and residue numbers follow that pathway's proteins.

Parent pathway: Hormone signaling, transport, and metabolism

Steps in order:

1. GA53+O2+alpha-ketoglutarate->GA44+CO2+succinate
Inputs: GA53 + O2 + 2OG
Outputs: GA44 + CO2 + SUCCA
Compartment: cytosol
Catalyst: Homologues of oxidoreductase (LOC_OS01G09300.1), gibberellin 2-beta-dioxygenase activity (EC 1.14.11.13)
Where:
  GA53 = gibberellin A53
  2OG = 2-oxoglutarate(2-)
  GA44 = gibberellin A44
  SUCCA = succinate(2-)
  Homologues of oxidoreductase (LOC_OS01G09300.1) = any of AVESA.00001b.r3.3Dg0000321, AVESA.00001b.r3.3Ag0000867, AVESA.00001b.r3.3Cg0001911
Next: step 2

2. GA44+alpha-ketoglutarate+O2->GA19+succinate+CO2
Inputs: GA44 + O2 + 2OG
Outputs: GA19 + CO2 + SUCCA
Compartment: cytosol
Catalyst: Homologues of oxidoreductase (LOC_OS01G09300.1), gibberellin 2-beta-dioxygenase activity (EC 1.14.11.13)
Where:
  GA19 = gibberellin A19
Next: step 4, step 3

3. GA19+O2+alpha-ketoglutarate->GA20+CO2+succinate
Inputs: GA19 + O2 + 2OG
Outputs: GA20 + CO2 + SUCCA
Compartment: cytosol
Where:
  GA20 = gibberellin A20

4. GA19+O2+alpha-ketoglutarate->GA17+succinate+CO2
Inputs: GA19 + O2 + 2OG
Outputs: GA17 + CO2 + SUCCA
Compartment: cytosol
Catalyst: Homologues of oxidoreductase (LOC_OS01G09300.1), gibberellin 2-beta-dioxygenase activity (EC 1.14.11.13)
Where:
  GA17 = gibberellin A17

Genes (3): AVESA.00001b.r3.3Ag0000867, AVESA.00001b.r3.3Cg0001911, AVESA.00001b.r3.3Dg0000321